rRNA processing in the nucleus and cytosol

Organism: Bos taurus
Source: Reactome R-BTA-8868773; GO: rRNA processing (GO:0006364)

Inferred computationally, by protein orthology, from the curated human pathway; names of forms and residue numbers follow that pathway's proteins.

References, PMID: 21956940, 25346433, 24490730

Part of: rRNA processing
Sub-pathways:
- Major pathway of rRNA processing in the nucleolus and cytosol

Genes (sub-pathways included) (191): A0A3Q1LJM7, A0A3Q1LQD0, A0A3Q1LST0, A0A3Q1M022, A0A3Q1MBL4, A0A3Q1MGH0, A0A3Q1MY06, A0A3Q1NDD7, A0A452DJL1, BMS1, BOP1, BUD23, BYSL, C1D, CSNK1D, CSNK1E, DCAF13, DDX21, DDX47, DDX49, DDX52, DHX37, DIS3, E1B871, E1BEQ3, E1BEW6, E1BG46, E1BGR7, E1BK83, EBNA1BP2, EMG1, ERI1, EXOSC1, EXOSC10, EXOSC2, EXOSC3, EXOSC4, EXOSC5, EXOSC6, EXOSC8, EXOSC9, F1MG09, F1MJH2, F1MQJ8, F1MR01, F1N0W3, FBL, FCF1, FTSJ3, G3N0K3, G3N267, G3N288, G3N3W9, G3X7T9, HEATR1, IMP4, ISG20L2, KRR1, LAS1L, LOC101903301, LOC101906221, LOC132344467, LTV1, MPHOSPH10, MPHOSPH6, MTREX, NIP7, NOB1, NOC4L, NOL11, NOL6, NOL9, NOP14, NOP56, NOP58, NUCLEOLIN, PDCD11, PELP1, PES1, PNO1, PWP2, RCL1, RIOK1, RIOK2, RIOK3, RPL10, RPL10A, RPL10L, RPL11, RPL12, RPL13, RPL13A, RPL14, RPL15, RPL18, RPL18A, RPL19, RPL21, RPL22L1, RPL23, RPL23A, RPL24, RPL26, RPL26L1, RPL27, RPL27A, RPL28, RPL29, RPL3, RPL30, RPL32, RPL34, RPL35, RPL35A, RPL36, RPL36A, RPL37, RPL37A, RPL38, RPL39, RPL3L, RPL4, RPL5, RPL6, RPL7, RPL8, RPL9, RPLP0, RPLP1, RPLP2, RPP14, RPP21, RPP30, RPP38, RPP40, RPS10, RPS11, RPS12, RPS13, RPS15, RPS15A, RPS16, RPS17, RPS18, RPS19, RPS20, RPS21, RPS23, RPS24, RPS25, RPS26, RPS27, RPS27L, RPS28, RPS29, RPS3, RPS3A, RPS4X, RPS4Y1, RPS5, RPS6, RPS7, RPS8, RPS9, RPSA, RRP36, RRP7, RRP9, SENP3, SNU13, TEX10, TSR1, UBA52, UBB, UTP11, UTP14A, UTP15, UTP18, UTP20, UTP25, UTP3, UTP4, UTP6, WDR12, WDR18, WDR3, WDR36, WDR43, WDR46, WDR75, XRN2